Pathway: Chloroalkane and chloroalkene degradation - Acholeplasma laidlawii
KEGG pathway acl00625
Organism: Acholeplasma laidlawii (Prokaryotes > Bacteria > Mycoplasmatota > Acholeplasma)
Genes are placed on KEGG's reference pathway by orthology. The organism may not use every step.
Class: Metabolism > Xenobiotics biodegradation and metabolism

Reactions
Chloroacetaldehyde => Chloroacetic acid. Chloroacetaldehyde + NAD+ + H2O <=> Chloroacetic acid + NADH + H+ (R05286, EC 1.2.1.3). Catalysed by aldehyde dehydrogenase (NAD+): ACL_1329, ACL_1333.
Chloroacetic acid => Glycolate. Chloroacetic acid + H2O <=> Glycolate + Hydrochloric acid (R05287, EC 3.8.1.2). Catalysed by 2-haloacid dehalogenase: ACL_0922.
trans-3-Chloro-2-propene-1-ol => trans-3-Chloroallyl aldehyde. trans-3-Chloro-2-propene-1-ol + NAD+ <=> trans-3-Chloroallyl aldehyde + NADH + H+ (R05233, EC 1.1.1.1). Catalysed by acetaldehyde dehydrogenase / alcohol dehydrogenase: ACL_0177.
trans-3-Chloroallyl aldehyde => trans-3-Chloroacrylic acid. trans-3-Chloroallyl aldehyde + H2O <=> trans-3-Chloroacrylic acid + 2 H+ (R05237, EC 1.2.1.3). Catalysed by aldehyde dehydrogenase (NAD+): ACL_1329, ACL_1333.
cis-3-Chloro-2-propene-1-ol => cis-3-Chloroallyl aldehyde. cis-3-Chloro-2-propene-1-ol + NAD+ <=> cis-3-Chloroallyl aldehyde + NADH + H+ (R05234, EC 1.1.1.1). Catalysed by acetaldehyde dehydrogenase / alcohol dehydrogenase: ACL_0177.
cis-3-Chloroallyl aldehyde => cis-3-Chloroacrylic acid. cis-3-Chloroallyl aldehyde + H2O <=> cis-3-Chloroacrylic acid + 2 H+ (R05238, EC 1.2.1.3). Catalysed by aldehyde dehydrogenase (NAD+): ACL_1329, ACL_1333.
